Pathway: Nitrogen metabolism - Haloimpatiens lingqiaonensis
KEGG pathway hlq00910
Organism: Haloimpatiens lingqiaonensis (Prokaryotes > Bacteria > Clostridia > Haloimpatiens)
The steps and any description are KEGG's general ones. This genome's genes are matched to them by orthology.
Only part of this genome's gene assignments is listed here.
Class: Metabolism > Energy metabolism

The biological process of the nitrogen cycle is a complex interplay among different microorganisms catalyzing different reactions, where nitrogen is found in various oxidation states ranging from +5 in nitrate to -3 in ammonia. The core nitrogen cycle involves four reduction pathways and two oxidation pathways. Nitrogen fixation is the process of reducing atmospheric molecular nitrogen to ammonia, a biologically useful reduced form incorporated into amino acids and other vital compounds. The ability of fixing atmospheric nitrogen by the nitrogenase enzyme complex is present in restricted prokaryotes (diazotrophs). The other reduction pathways are assimilatory nitrate reduction and dissimilatory nitrate reduction both for conversion to ammonia, and denitrification. Denitrification is a respiration in which nitrate or nitrite is reduced as a terminal electron acceptor under low oxygen or anoxic conditions, producing gaseous nitrogen compounds (N2, NO and N2O) to the atmosphere. The two oxidation pathways are nitrification and anaerobic ammonium oxidation (anammox). Nitrification is the oxidation of ammonia (NH3) with oxygen into nitrite followed by the oxidation of nitrite into nitrate. The first step is performed by ammonia-oxidizing microorganisms (e.g., Nitrosomonas and Nitrosococcus) and the second step by nitrite-oxidizing microorganisms (e.g., Nitrobacter). Anammox is a biochemical process of oxidizing ammonium (NH4+) into dinitrogen gas (N2) using nitrite as an electron acceptor. It occurs in the anammoxosome, a membrane bound compartment inside the cytoplasm, of anammox bacteria (e.g., Planctomycetes).

Reactions:
  Hydroxylamine => Ammonia. Ammonia + NAD+ + H2O <=> Hydroxylamine + NADH + H+ (R00143, EC 1.7.99.1). Catalysed by hydroxylamine reductase: hcp (ACHF1L_13520).
